Photosynthesis > CAM/C4 photosynthesis > phosphoenolpyruvate (PEP) carboxylase activity > regulatory PPC-phosphorylating kinase (PPCK)
Cucumis sativus, MapMan bin assignment (MapMan store resource 536)

Identifier: 1.4.1.2
Parent bin: Photosynthesis > CAM/C4 photosynthesis > phosphoenolpyruvate (PEP) carboxylase activity

Genes assigned to this bin (1):
- csav3_3g012120
